# Glyoxylate and dicarboxylate metabolism - Macrosteles quadrilineatus (aster leafhopper)
KEGG pathway mqu00630
Organism: Macrosteles quadrilineatus (aster leafhopper) (Eukaryotes > Animals > Insects > other Insecta)
Projected from a reference pathway through KEGG orthologs, so not all of it need apply to this organism.
Class: Metabolism > Carbohydrate metabolism

Photorespiration (module M00532, partly present)
Step 1: D-Ribulose 1,5-bisphosphate => 2-Phosphoglycolate + 3-Phospho-D-glycerate. Reaction R03140. No gene is listed for this step.
Step 2: 2-Phosphoglycolate => Glycolate. 2-Phosphoglycolate + H2O <=> Glycolate + Orthophosphate (R01334, EC 3.1.3.18). Catalysed by phosphoglycolate phosphatase: 128989874, 128989875.
Step 3: Glycolate + Oxygen <=> Glyoxylate + Hydrogen peroxide (R00475, EC 1.1.3.15). Catalysed by (S)-2-hydroxy-acid oxidase: Hao (128999963).
Step 4: Hydrogen peroxide => Oxygen. 2 Hydrogen peroxide <=> Oxygen + 2 H2O (R00009, EC 1.11.1.6). Catalysed by catalase: 128993800, 128995623, 128997783.
Step 5: From the product of step 3: Glyoxylate + L-Glutamate => 2-Oxoglutarate + Glycine. Glycine + 2-Oxoglutarate <=> Glyoxylate + L-Glutamate (R00372, EC 2.6.1.44). Catalysed by alanine-glyoxylate transaminase / (R)-3-amino-2-methylpropionate-pyruvate transaminase: 129004308.
- Alternative to step 5: Glyoxylate => Glycine. L-Alanine + Glyoxylate <=> Pyruvate + Glycine (R00369, EC 2.6.1.44). Catalysed by alanine-glyoxylate transaminase / (R)-3-amino-2-methylpropionate-pyruvate transaminase: 129004308.
Step 6: Glycine => L-Serine. 5,10-Methylenetetrahydrofolate + Glycine + H2O <=> Tetrahydrofolate + L-Serine (R00945, EC 2.1.2.1). Catalysed by glycine hydroxymethyltransferase: 128984582, 128999437, 128999840, 129001010, 129001038, 129001123.
Step 7: L-Serine + Glyoxylate => Hydroxypyruvate + Glycine. Reaction R00588. No gene is listed for this step.
Step 8: Hydroxypyruvate => D-Glycerate. D-Glycerate + NAD+ <=> Hydroxypyruvate + NADH + H+ (R01388, EC 1.1.1.81). Catalysed by glyoxylate/hydroxypyruvate reductase: 128989652. Alternatively: D-Glycerate + NADP+ <=> Hydroxypyruvate + NADPH + H+ (R01392, EC 1.1.1.79, 1.1.1.81). Catalysed by glyoxylate/hydroxypyruvate reductase: 128989652.
Step 9: D-Glycerate => 3-Phospho-D-glycerate. Reaction R01514. No gene is listed for this step.
Step 10: From the product of step 7: Glycine => Ammonia. Glycine + Tetrahydrofolate + NAD+ <=> 5,10-Methylenetetrahydrofolate + Ammonia + CO2 + NADH + H+ (R01221, EC 1.4.1.27). Catalysed by glycine cleavage system P protein (glycine dehydrogenase): 128995191, 129005417; dihydrolipoyl dehydrogenase: 128993985, 128994263; glycine cleavage system T protein (aminomethyltransferase): 128989937, 128989993; glycine cleavage system H protein: 128995189, 129005460.

Glyoxylate cycle (module M00012, partly present)
Step 1: Acetyl-CoA + Oxaloacetate <=> Citrate. Citrate + CoA <=> Acetyl-CoA + H2O + Oxaloacetate (R00351, EC 2.3.3.1). Catalysed by citrate synthase: kdn (128991714).
Step 2: Citrate <=> cis-Aconitate. Citrate <=> cis-Aconitate + H2O (R01325, EC 4.2.1.3). Catalysed by aconitate hydratase: 128987588, 128999566, 128999661.
Step 3: cis-Aconitate <=> Isocitrate. Isocitrate <=> cis-Aconitate + H2O (R01900, EC 4.2.1.3). Catalysed by aconitate hydratase: 128987588, 128999566, 128999661.
Step 4: Isocitrate => Glyoxylate. Reaction R00479. No gene is listed for this step.
Step 5: Acetyl-CoA + Glyoxylate => (S)-Malate. Reaction R00472 or R00473 then R10612. No gene is listed for this step.
Step 6: (S)-Malate <=> Oxaloacetate. (S)-Malate + NAD+ <=> Oxaloacetate + NADH + H+ (R00342, EC 1.1.1.37). Catalysed by malate dehydrogenase: 128987360, 128987700; malate dehydrogenase: 128998346, 128998390.

Further reactions
- Acetyl-CoA => Acetoacetyl-CoA. 2 Acetyl-CoA <=> CoA + Acetoacetyl-CoA (R00238, EC 2.3.1.9). Catalysed by acetyl-CoA C-acetyltransferase: Acat1 (128992347), Acat2 (128992749), 128993493.
- Glycolate <=> Glyoxylate. Glycolate + NADP+ <=> Glyoxylate + NADPH + H+ (R00465, EC 1.1.1.79). Catalysed by glyoxylate/hydroxypyruvate reductase: 128989652.
- L-Glutamate => L-Glutamine. ATP + L-Glutamate + Ammonia <=> ADP + Orthophosphate + L-Glutamine (R00253, EC 6.3.1.2). Catalysed by glutamine synthetase: 128991960, Gs2 (128994613).
- Hydroxypyruvate <=> 2-Hydroxy-3-oxopropanoate (R01394, EC 5.3.1.22). Catalysed by hydroxypyruvate isomerase: 128996545, 129005711.
- D-Glycerate => 2-Phospho-D-glycerate. D-Glycerate + ATP <=> 2-Phospho-D-glycerate + ADP (R08572, EC 2.7.1.165). Catalysed by glycerate 2-kinase: 128986234.
- 4-Hydroxy-2-oxoglutarate <=> Pyruvate + Glyoxylate (R00470, EC 4.1.3.16). Catalysed by 4-hydroxy-2-oxoglutarate aldolase: 128987472, 128998301, 129004190.
- N-Formylderivatives => Formate. L-Formylkynurenine + H2O <=> Formate + L-Kynurenine (R01959, EC 3.5.1.9). Catalysed by arylformamidase: 128992628.

Compounds on the reference map, across all species
Oxygen; CO2; Ammonia; Pyruvate; Acetyl-CoA; L-Glutamate; 2-Oxoglutarate; Hydrogen peroxide; Acetate; Oxaloacetate; Glycine; Succinate; Glyoxylate; Formate; L-Glutamine; L-Serine; Succinyl-CoA; Propanoyl-CoA; Glycerone phosphate; Butanoyl-CoA; (S)-Malate; Citrate; Glycolate; Hydroxypyruvate; 3-Phospho-D-glycerate; Oxalate; D-Glycerate; Glycolaldehyde; Isocitrate; Oxalyl-CoA; Acetoacetyl-CoA; cis-Aconitate; meso-Tartaric acid; 2-Phospho-D-glycerate; (S)-Methylmalonyl-CoA; Formyl-CoA; Crotonoyl-CoA; Pentanoyl-CoA; (R,R)-Tartaric acid; Dihydroxyfumarate; 2-Phosphoglycolate; 4-Hydroxy-2-oxoglutarate; 2-Hydroxy-3-oxopropanoate; D-Ribulose 1,5-bisphosphate; (R)-Methylmalonyl-CoA; Ethylene glycol; Mesaconate; 3-Ethylmalate; 3-Oxalomalate; 3-Propylmalate; Formyl phosphate; 2-Hydroxy-3-oxoadipate; 2-Hydroxy-3-oxosuccinate; trans-2,3-Epoxysuccinate; (R)-3-Hydroxybutanoyl-CoA; L-threo-3-Methylaspartate; L-Malyl-CoA; L-erythro-3-Methylmalyl-CoA; 2-Methylfumaryl-CoA; N-Formylderivatives; (2S)-Ethylmalonyl-CoA; (2S)-Methylsuccinyl-CoA; (2R)-Ethylmalonyl-CoA; D-Ribulose 1-phosphate

Modules complete in this genome
- Glycine cleavage system (M00621)

Related pathways
- Glycolysis / Gluconeogenesis; Citrate cycle (TCA cycle); Pentose phosphate pathway; Ascorbate and aldarate metabolism; Fatty acid degradation; Purine metabolism; Alanine, aspartate and glutamate metabolism; Glycine, serine and threonine metabolism; Pyruvate metabolism; Vitamin B6 metabolism; Nitrogen metabolism
